Organism: Oropetium thomaeum
Source: MapMan bin assignment (PLAZA 5.0)

Ubiquitin-fold (1):
Ot_Chr1_g04389

Regulatory factor (1):
Ot_Chr1_g14168

Regulatory factor (1):
Ot_Chr4_g07545

E2 (1):
Ot_Chr6_g12002

MapMan bin: Protein homeostasis > autophagy > phagophore expansion > ATG12-ATG5-ATG16 conjugation system
Identifier: 19.3.3.3
Parent bin: Protein homeostasis > autophagy > phagophore expansion
Child terms with annotated genes: Protein homeostasis > autophagy > phagophore expansion > ATG12-ATG5-ATG16 conjugation system > ubiquitin-fold protein (ATG12) (1); Protein homeostasis > autophagy > phagophore expansion > ATG12-ATG5-ATG16 conjugation system > regulatory factor (ATG5) (1); Protein homeostasis > autophagy > phagophore expansion > ATG12-ATG5-ATG16 conjugation system > regulatory factor (ATG16) (1); Protein homeostasis > autophagy > phagophore expansion > ATG12-ATG5-ATG16 conjugation system > ATG12-conjugation E2 protein (ATG10) (1)
